Organism: Paraurantiacibacter namhicola JCM 16345, genome GCF_001687545.1 (Alphaproteobacteria); 7 of 12 orthologous groups of one pathway present.

- ribA, GTP cyclohydrolase II (COG0807; EC 3.5.4.25): A6F65_RS03065 (WP_237164871.1, 340 aa), A6F65_RS08055 (WP_067787596.1, 420 aa)
  GTP + 4 H2O = 2,5-diamino-6-hydroxy-4-(5-phosphoribosylamino)-pyrimidine + formate + 2 phosphate + 3 H(+)
- RibD1, Diaminohydroxyphosphoribosylaminopyrimidine deaminase (COG0117; EC 3.5.4.26): A6F65_RS04210 (WP_157093157.1, 326 aa)
  2,5-diamino-6-hydroxy-4-(5-phosphoribosylamino)-pyrimidine + H2O + H(+) = 5-amino-6-(5-phospho-D-ribosylamino)uracil + NH4(+)
- RibD2, 5-amino-6-(5-phosphoribosylamino)uracil reductase (COG1985; EC 1.1.1.193): A6F65_RS04210 (WP_157093157.1, 326 aa)
  5-amino-6-(5-phospho-D-ribitylamino)uracil + NADP(+) = 5-amino-6-(5-phospho-D-ribosylamino)uracil + NADPH + H(+)
- RibB, 3,4-dihydroxy-2-butanone 4-phosphate synthase (COG0108; EC 4.1.99.12): A6F65_RS08055 (WP_067787596.1, 420 aa)
  D-ribulose 5-phosphate = (2S)-2-hydroxy-3-oxobutyl phosphate + formate + H(+)
- RibE, 6,7-dimethyl-8-ribityllumazine synthase (COG0054; EC 2.5.1.78): A6F65_RS08050 (WP_067787592.1, 139 aa)
  (2S)-2-hydroxy-3-oxobutyl phosphate + 5-amino-6-(D-ribitylamino)uracil = 6,7-dimethyl-8-(1-D-ribityl)lumazine + phosphate + 2 H2O + H(+)
- RibC, Riboflavin synthase (COG0307; EC 2.5.1.9): A6F65_RS04205 (WP_067786251.1, 211 aa)
  2 6,7-dimethyl-8-(1-D-ribityl)lumazine + H(+) = 5-amino-6-(D-ribitylamino)uracil + riboflavin
- RibF1, FAD synthase (COG0196; EC 2.7.7.2): A6F65_RS01705 (WP_205631894.1, 312 aa)
  FMN + ATP + H(+) = FAD + diphosphate
Not found in this genome: gch3 (COG2429), ArfB (COG1402), RibCA (COG1731), RifK (COG1339), RibL (COG0615)

Pathway or system: Riboflavin/FAD biosynthesis.
